MapMan bin: Protein modification > phosphorylation > protein serine/threonine phosphatase superfamily > PPP Fe-Zn-dependent phosphatase families
Species: Anthoceros agrestis
Database: MapMan bin assignment (PLAZA 5.0)
Identifier: 18.4.25.1
Parent bin: Protein modification > phosphorylation > protein serine/threonine phosphatase superfamily
Child terms with annotated genes: Protein modification > phosphorylation > protein serine/threonine phosphatase superfamily > PPP Fe-Zn-dependent phosphatase families > PP1-class phosphatase (1); Protein modification > phosphorylation > protein serine/threonine phosphatase superfamily > PPP Fe-Zn-dependent phosphatase families > PP2A-class  phosphatase complexes (7); Protein modification > phosphorylation > protein serine/threonine phosphatase superfamily > PPP Fe-Zn-dependent phosphatase families > PP4-class phosphatase complex (4); Protein modification > phosphorylation > protein serine/threonine phosphatase superfamily > PPP Fe-Zn-dependent phosphatase families > PP5-class phosphatase (1); Protein modification > phosphorylation > protein serine/threonine phosphatase superfamily > PPP Fe-Zn-dependent phosphatase families > PP7-class phosphatase (1); Protein modification > phosphorylation > protein serine/threonine phosphatase superfamily > PPP Fe-Zn-dependent phosphatase families > PPKL-class phosphatase (BSU/BSL) (2); Protein modification > phosphorylation > protein serine/threonine phosphatase superfamily > PPP Fe-Zn-dependent phosphatase families > Shewanella-like phosphatase (SLP) (2)

Protein modification > phosphorylation > protein serine/threonine phosphatase superfamily > PPP Fe-Zn-dependent phosphatase families > PP1-class phosphatase (1):
AagrBONN_evm.TU.Sc2ySwM_362.1948

Protein modification > phosphorylation > protein serine/threonine phosphatase superfamily > PPP Fe-Zn-dependent phosphatase families > PP2A-class  phosphatase complexes (7):
AagrBONN_evm.TU.Sc2ySwM_117.48, AagrBONN_evm.TU.Sc2ySwM_228.5538, AagrBONN_evm.TU.Sc2ySwM_340.192, AagrBONN_evm.TU.Sc2ySwM_344.2392, AagrBONN_evm.TU.Sc2ySwM_344.5439, AagrBONN_evm.TU.Sc2ySwM_362.2858, AagrBONN_evm.TU.Sc2ySwM_368.1478

Protein modification > phosphorylation > protein serine/threonine phosphatase superfamily > PPP Fe-Zn-dependent phosphatase families > PP4-class phosphatase complex (4):
- AagrBONN_evm.TU.Sc2ySwM_117.3429
- AagrBONN_evm.TU.Sc2ySwM_344.1770
- AagrBONN_evm.TU.Sc2ySwM_368.1762
- AagrBONN_evm.TU.Sc2ySwM_368.2044

Protein modification > phosphorylation > protein serine/threonine phosphatase superfamily > PPP Fe-Zn-dependent phosphatase families > PP5-class phosphatase (1):
AagrBONN_evm.TU.Sc2ySwM_117.3245

Protein modification > phosphorylation > protein serine/threonine phosphatase superfamily > PPP Fe-Zn-dependent phosphatase families > PP7-class phosphatase (1):
- AagrBONN_evm.TU.Sc2ySwM_344.4561

Protein modification > phosphorylation > protein serine/threonine phosphatase superfamily > PPP Fe-Zn-dependent phosphatase families > PPKL-class phosphatase (BSU/BSL) (2):
AagrBONN_evm.TU.Sc2ySwM_340.1721, AagrBONN_evm.TU.Sc2ySwM_368.122

Protein modification > phosphorylation > protein serine/threonine phosphatase superfamily > PPP Fe-Zn-dependent phosphatase families > Shewanella-like phosphatase (SLP) (2):
AagrBONN_evm.TU.Sc2ySwM_344.2705, AagrBONN_evm.TU.Sc2ySwM_228.874
